A KEGG organism pathway
Organism: Jeotgalibacillus malaysiensis (Prokaryotes > Bacteria > Bacilli > Jeotgalibacillus)
Projected from a reference pathway through KEGG orthologs, so not all of it need apply to this organism.

[Interactions and regulation (reference wiring, genes placed by orthology)]
  beta-Lactam antibiotics inhibits JMA_19510 [mrcA], JMA_24840 [pbp1b], JMA_14610 [acrB] and JMA_08120 [abcA].

[Genes]
  JMA_24840: penicillin-binding protein 1B [K03693]
  JMA_19510: penicillin-binding protein [K05366; EC 2.4.99.28, 3.4.16.4]
  JMA_08120: multidrug ABC transporter permease [K18104; EC 7.6.2.2]
  JMA_14610: multidrug efflux pump [K18138]

The pathway described above: beta-Lactam resistance - Jeotgalibacillus malaysiensis
KEGG pathway jeo01501
Class: Human Diseases > Drug resistance: antimicrobial
